MapMan bin: Solute transport > primary active transport > V-type ATPase complex > peripheral V1 subcomplex > subunit H
Species: Triticum turgidum
Database: MapMan bin assignment (PLAZA 5.0)
Identifier: 24.1.1.2.8
Parent bin: Solute transport > primary active transport > V-type ATPase complex > peripheral V1 subcomplex

Genes assigned to this bin (2):
- TRITD2Av1G081780
- TRITD2Bv1G087530
